Organism: Upupa epops. Proteins placed by automatic annotation (unreviewed entries).

Member: alpha-1,3-mannosyl-glycoprotein 2-beta-N-acetylglucosaminyltransferase (EC 2.4.1.101). Genes: Mgat1 (UPUEPO_R14389, A0A7K6AEY3)
  N(4)-(alpha-D-Man-(1->3)-[alpha-D-Man-(1->3)-[alpha-D-Man-(1->6)]-alpha-D-Man-(1->6)]-beta-D-Man-(1->4)-beta-D-GlcNAc-(1->4)-beta-D-GlcNAc)-L-asparaginyl-[protein] (N-glucan mannose isomer 5A1,2) + UDP-N-acetyl-alpha-D-glucosamine = N(4)-{beta-D-GlcNAc-(1->2)-alpha-D-Man-(1->3)-[alpha-D-Man-(1->3)-[alpha-D-Man-(1->6)]-alpha-D-Man-(1->6)]-beta-D-Man-(1->4)-beta-D-GlcNAc-(1->4)-beta-D-GlcNAc}-L-asparaginyl-[protein] + UDP + H(+) [RHEA:11456]
Member: alpha-1,6-mannosyl-glycoprotein 2-beta-N-acetylglucosaminyltransferase (EC 2.4.1.143). Genes: Mgat2 (UPUEPO_R14488, A0A7K6AGV6)
  an N(4)-{beta-D-GlcNAc-(1->2)-alpha-D-Man-(1->3)-[alpha-D-Man-(1->6)]-beta-D-Man-(1->4)-beta-D-GlcNAc-(1->4)-beta-D-GlcNAc}-L-asparaginyl-[protein] + UDP-N-acetyl-alpha-D-glucosamine = N(4)-{beta-D-GlcNAc-(1->2)-alpha-D-Man-(1->3)-[beta-D-GlcNAc-(1->2)-alpha-D-Man-(1->6)]-beta-D-Man-(1->4)-beta-D-GlcNAc-(1->4)-beta-D-GlcNAc}-L-asparaginyl-[protein] + UDP + H(+) [RHEA:12941]
Member: glycoprotein 6-alpha-L-fucosyltransferase (EC 2.4.1.68). Genes: Fut8 (UPUEPO_R07652, A0A7K6BAL8)
  N(4)-{beta-D-GlcNAc-(1->2)-alpha-D-Man-(1->3)-[beta-D-GlcNAc-(1->2)-alpha-D-Man-(1->6)]-beta-D-Man-(1->4)-beta-D-GlcNAc-(1->4)-beta-D-GlcNAc}-L-asparaginyl-[protein] + GDP-beta-L-fucose = an N(4)-{beta-D-GlcNAc-(1->2)-alpha-D-Man-(1->3)-[beta-D-GlcNAc-(1->2)-alpha-D-Man-(1->6)]-beta-D-Man-(1->4)-beta-D-GlcNAc-(1->4)-[alpha-L-Fuc-(1->6)]-beta-D-GlcNAc}-L-asparaginyl-[protein] + GDP + H(+) [RHEA:12985]
Member: UDP-N-acetylglucosamine--dolichyl-phosphate N-acetylglucosaminephosphotransferase (EC 2.7.8.15). Genes: Dpagt1 (UPUEPO_R05886, A0A7K6BB73)
  a di-trans,poly-cis-dolichyl phosphate + UDP-N-acetyl-alpha-D-glucosamine = an N-acetyl-alpha-D-glucosaminyl-diphospho-di-trans,poly-cis-dolichol + UMP [RHEA:13289]
Member: dolichyldiphosphatase (EC 3.6.1.43). Genes: Dolpp1 (UPUEPO_R03095, A0A7K6BBT8)
  a di-trans,poly-cis-dolichyl diphosphate + H2O = a di-trans,poly-cis-dolichyl phosphate + phosphate + H(+) [RHEA:14385]
Member: xylosylprotein 4-beta-galactosyltransferase (EC 2.4.1.133). Genes: B4galt7 (UPUEPO_R03043, A0A7K6ALJ1)
  3-O-(beta-D-xylosyl)-L-seryl-[protein] + UDP-alpha-D-galactose = 3-O-(beta-D-galactosyl-(1->4)-beta-D-xylosyl)-L-seryl-[protein] + UDP + H(+) [RHEA:15297]
Member: N-acetylgalactosaminide beta-1,3-galactosyltransferase (EC 2.4.1.122). Genes: C1galt1a (UPUEPO_R12881, A0A7K6AUE5), C1galt1 (UPUEPO_R13489, A0A7K6B7D9)
  an N-acetyl-alpha-D-galactosaminyl derivative + UDP-alpha-D-galactose = a beta-D-galactosyl-(1->3)-N-acetyl-alpha-D-galactosaminyl derivative + UDP + H(+) [RHEA:15621]
Member: glucuronosyl-N-acetylglucosaminyl-proteoglycan 4-alpha-N-acetylglucosaminyltransferase (EC 2.4.1.224). Genes: Ext1c (UPUEPO_R13149, A0A7K6APY2)
  3-O-{[(1->4)-beta-D-GlcA-(1->4)-alpha-D-GlcNAc](n)-(1->4)-beta-D-GlcA-(1->3)-beta-D-Gal-(1->3)-beta-D-Gal-(1->4)-beta-D-Xyl}-L-seryl-[protein] + UDP-N-acetyl-alpha-D-glucosamine = 3-O-{alpha-D-GlcNAc-[(1->4)-beta-D-GlcA-(1->4)-alpha-D-GlcNAc](n)-(1->4)-beta-D-GlcA-(1->3)-beta-D-Gal-(1->3)-beta-D-Gal-(1->4)-beta-D-Xyl}-L-seryl-[protein] + UDP + H(+) [RHEA:16213]
Member: alpha-1,6-mannosyl-glycoprotein 6-beta-N-acetylglucosaminyltransferase (EC 2.4.1.155). Genes: Mgat5b (UPUEPO_R07818, A0A7K6AKT6), Mgat5 (UPUEPO_R06523, A0A7K6AQJ4)
  N(4)-{beta-D-GlcNAc-(1->2)-[beta-D-GlcNAc-(1->4)]-alpha-D-Man-(1->3)-[beta-D-GlcNAc-(1->2)-alpha-D-Man-(1->6)]-beta-D-Man-(1->4)-beta-D-GlcNAc-(1->4)-beta-D-GlcNAc}-L-asparaginyl-[protein] + UDP-N-acetyl-alpha-D-glucosamine = N(4)-{beta-D-GlcNAc-(1->2)-[beta-D-GlcNAc-(1->4)]-alpha-D-Man-(1->3)-[beta-D-GlcNAc-(1->2)-[beta-D-GlcNAc-(1->6)]-alpha-D-Man-(1->6)]-beta-D-Man-(1->4)-beta-D-GlcNAc-(1->4)-beta-D-GlcNAc}-L-asparaginyl-[protein] + UDP + H(+) [RHEA:16921]
Member: dolichyl-phosphate-mannose--protein mannosyltransferase (EC 2.4.1.109). Genes: Pomt2 (UPUEPO_R02300, A0A7K6AJ90), Pomt1 (UPUEPO_R11723, A0A7K6B1M0)
  a di-trans,poly-cis-dolichyl beta-D-mannosyl phosphate + L-seryl-[protein] = 3-O-(alpha-D-mannosyl)-L-seryl-[protein] + a di-trans,poly-cis-dolichyl phosphate + H(+) [RHEA:17377]
  a di-trans,poly-cis-dolichyl beta-D-mannosyl phosphate + L-threonyl-[protein] = 3-O-(alpha-D-mannosyl)-L-threonyl-[protein] + a di-trans,poly-cis-dolichyl phosphate + H(+) [RHEA:53396]
Member: N-acetyllactosamine synthase (EC 2.4.1.90). Genes: B4galt2 (UPUEPO_R13321, A0A7K6AWF2), B4galt4 (UPUEPO_R02323, A0A7K6B7L1), B4galt1 (UPUEPO_R06346, A0A7K6BF97)
  N-acetyl-D-glucosamine + UDP-alpha-D-galactose = beta-D-galactosyl-(1->4)-N-acetyl-D-glucosamine + UDP + H(+) [RHEA:17745]
Member: dolichyl-phosphate beta-D-mannosyltransferase (EC 2.4.1.83). Genes: Dpm1 (UPUEPO_R08908, A0A7K6AIH7)
  a di-trans,poly-cis-dolichyl phosphate + GDP-alpha-D-mannose = a di-trans,poly-cis-dolichyl beta-D-mannosyl phosphate + GDP [RHEA:21184]
Member: dolichyl-diphosphooligosaccharide--protein glycotransferase (EC 2.4.99.18). Genes: Stt3b (UPUEPO_R06069, A0A7K6AK76), Stt3a (UPUEPO_R11994, A0A7K6AUG1)
  a di-trans,poly-cis-dolichyl diphosphooligosaccharide + L-asparaginyl-[protein] = N(4)-(oligosaccharide-(1->4)-N-acetyl-beta-D-glucosaminyl-(1->4)-N-acetyl-beta-D-glucosaminyl)-L-asparaginyl-[protein] + a di-trans,poly-cis-dolichyl diphosphate + H(+) [RHEA:22980]
Member: galactosylgalactosylxylosylprotein 3-beta-glucuronosyltransferase (EC 2.4.1.135). Genes: B3gat1_0 (UPUEPO_R10962, A0A7K6AFK3), B3gat2 (UPUEPO_R03965, A0A7K6AXZ8), B3gat1_1 (UPUEPO_R07792, A0A7K6B6Z2)
  3-O-(beta-D-galactosyl-(1->3)-beta-D-galactosyl-(1->4)-beta-D-xylosyl)-L-seryl-[protein] + UDP-alpha-D-glucuronate = 3-O-(beta-D-GlcA-(1->3)-beta-D-Gal-(1->3)-beta-D-Gal-(1->4)-beta-D-Xyl)-L-seryl-[protein] + UDP + H(+) [RHEA:24168]
Member: GDP-Man:Man2GlcNAc2-PP-dolichol alpha-1,6-mannosyltransferase (EC 2.4.1.257); GDP-Man:Man1GlcNAc2-PP-dolichol alpha-1,3-mannosyltransferase (EC 2.4.1.132). Genes: Alg2 (UPUEPO_R05488, A0A7K6B366)
  an alpha-D-Man-(1->3)-beta-D-Man-(1->4)-beta-D-GlcNAc-(1->4)-alpha-D-GlcNAc-diphospho-di-trans,poly-cis-dolichol + GDP-alpha-D-mannose = an alpha-D-Man-(1->3)-[alpha-D-Man-(1->6)]-beta-D-Man-(1->4)-beta-D-GlcNAc-(1->4)-alpha-D-GlcNAc-diphospho-di-trans,poly-cis-dolichol + GDP + H(+) [RHEA:29519]
  a beta-D-Man-(1->4)-beta-D-GlcNAc-(1->4)-alpha-D-GlcNAc-diphospho-di-trans,poly-cis-dolichol + GDP-alpha-D-mannose = an alpha-D-Man-(1->3)-beta-D-Man-(1->4)-beta-D-GlcNAc-(1->4)-alpha-D-GlcNAc-diphospho-di-trans,poly-cis-dolichol + GDP + H(+) [RHEA:29515]
  a beta-D-Man-(1->4)-beta-D-GlcNAc-(1->4)-alpha-D-GlcNAc-diphospho-di-trans,poly-cis-dolichol + GDP-alpha-D-mannose = an alpha-D-Man-(1->6)-beta-D-Man-(1->4)-beta-D-GlcNAc-(1->4)-alpha-D-GlcNAc-diphospho-di-trans,poly-cis-dolichol + GDP + H(+) [RHEA:79023]
  an alpha-D-Man-(1->6)-beta-D-Man-(1->4)-beta-D-GlcNAc-(1->4)-alpha-D-GlcNAc-diphospho-di-trans,poly-cis-dolichol + GDP-alpha-D-mannose = an alpha-D-Man-(1->3)-[alpha-D-Man-(1->6)]-beta-D-Man-(1->4)-beta-D-GlcNAc-(1->4)-alpha-D-GlcNAc-diphospho-di-trans,poly-cis-dolichol + GDP + H(+) [RHEA:79027]
Member: GDP-Man:Man3GlcNAc2-PP-dolichol alpha-1,2-mannosyltransferase (EC 2.4.1.131). Genes: Alg11 (UPUEPO_R00544, A0A7K6AKV9)
  an alpha-D-Man-(1->3)-[alpha-D-Man-(1->6)]-beta-D-Man-(1->4)-beta-D-GlcNAc-(1->4)-alpha-D-GlcNAc-diphospho-di-trans,poly-cis-dolichol + 2 GDP-alpha-D-mannose = an alpha-D-Man-(1->2)-alpha-D-Man-(1->2)-alpha-D-Man-(1->3)-[alpha-D-Man-(1->6)]-beta-D-Man-(1->4)-beta-D-GlcNAc-(1->4)-alpha-D-GlcNAc-diphospho-di-trans,poly-cis-dolichol + 2 GDP + 2 H(+) [RHEA:29523]
Member: dolichyl-P-Man:Man7GlcNAc2-PP-dolichol alpha-1,6-mannosyltransferase (EC 2.4.1.260). Genes: Alg12 (UPUEPO_R00972, A0A7K6BFR2)
  an alpha-D-Man-(1->2)-alpha-D-Man-(1->2)-alpha-D-Man-(1->3)-[alpha-D-Man-(1->2)-alpha-D-Man-(1->3)-alpha-D-Man-(1->6)]-beta-D-Man-(1->4)-beta-D-GlcNAc-(1->4)-alpha-D-GlcNAc-diphospho-di-trans,poly-cis-dolichol + a di-trans,poly-cis-dolichyl beta-D-mannosyl phosphate = an alpha-D-Man-(1->2)-alpha-D-Man-(1->2)-alpha-D-Man-(1->3)-[alpha-D-Man-(1->2)-alpha-D-Man-(1->3)-[alpha-D-Man-(1->6)]-alpha-D-Man-(1->6)]-beta-D-Man-(1->4)-beta-D-GlcNAc-(1->4)-alpha-D-GlcNAc-diphospho-di-trans,poly-cis-dolichol + a di-trans,poly-cis-dolichyl phosphate + H(+) [RHEA:29535]
Member: dolichyl-P-Glc:Man9GlcNAc2-PP-dolichol alpha-1,3-glucosyltransferase (EC 2.4.1.267). Genes: Alg6 (UPUEPO_R01033, A0A7K6AJQ2)
  an alpha-D-Man-(1->2)-alpha-D-Man-(1->2)-alpha-D-Man-(1->3)-[alpha-D-Man-(1->2)-alpha-D-Man-(1->3)-[alpha-D-Man-(1->2)-alpha-D-Man-(1->6)]-alpha-D-Man-(1->6)]-beta-D-Man-(1->4)-beta-D-GlcNAc-(1->4)-alpha-D-GlcNAc-diphospho-di-trans,poly-cis-dolichol + a di-trans,poly-cis-dolichyl beta-D-glucosyl phosphate = an alpha-D-Glc-(1->3)-alpha-D-Man-(1->2)-alpha-D-Man-(1->2)-alpha-D-Man-(1->3)-[alpha-D-Man-(1->2)-alpha-D-Man-(1->3)-[alpha-D-Man-(1->2)-alpha-D-Man-(1->6)]-alpha-D-Man-(1->6)]-beta-D-Man-(1->4)-beta-D-GlcNAc-(1->4)-alpha-D-GlcNAc-diphospho-di-trans,poly-cis-dolichol + a di-trans,poly-cis-dolichyl phosphate + H(+) [RHEA:30635]
Member: glucosylceramide beta-1,4-galactosyltransferase (EC 2.4.1.274). Genes: B4galt5 (UPUEPO_R08907, A0A7K6ALH0), B4galt6 (UPUEPO_R12507, A0A7K6AME5)
  a beta-D-glucosyl-(1<->1')-N-acylsphing-4-enine + UDP-alpha-D-galactose = a beta-D-Gal-(1->4)-beta-D-Glc-(1<->1)-Cer(d18:1(4E)) + UDP + H(+) [RHEA:31495]
Member: protein O-mannose beta-1,4-N-acetylglucosaminyltransferase (EC 2.4.1.312). Genes: Pomgnt2 (UPUEPO_R06885, A0A7K6AP93)
  3-O-(alpha-D-mannosyl)-L-threonyl-[protein] + UDP-N-acetyl-alpha-D-glucosamine = 3-O-(N-acetyl-beta-D-glucosaminyl-(1->4)-alpha-D-mannosyl)-L-threonyl-[protein] + UDP + H(+) [RHEA:37663]
Member: polypeptide N-acetylgalactosaminyltransferase (EC 2.4.1.41). Genes: Galnt2 (UPUEPO_R02702, A0A7K6AIG3), Galnt7 (UPUEPO_R05350, A0A7K6AZ80), Galntl6 (UPUEPO_R05349, A0A7K6B0J3), Galnt3 (UPUEPO_R01643, A0A7K6B9D4), Galnt14 (UPUEPO_R00646, A0A7K6BFS9), Galnt11 (UPUEPO_R08236, A0A7K6BG68)
  L-threonyl-[protein] + UDP-N-acetyl-alpha-D-galactosamine = a 3-O-[N-acetyl-alpha-D-galactosaminyl]-L-threonyl-[protein] + UDP + H(+) [RHEA:52424]
  L-seryl-[protein] + UDP-N-acetyl-alpha-D-galactosamine = a 3-O-[N-acetyl-alpha-D-galactosaminyl]-L-seryl-[protein] + UDP + H(+) [RHEA:23956]
Member: ditrans,polycis-polyprenyl diphosphate synthase [(2E,6E)-farnesyl diphosphate specific] (EC 2.5.1.87). Genes: Nus1 (UPUEPO_R12519, A0A7K6B6L2)
  n isopentenyl diphosphate + (2E,6E)-farnesyl diphosphate = a di-trans,poly-cis-polyprenyl diphosphate + n diphosphate [RHEA:53008]
Member: D-ribitol-5-phosphate cytidylyltransferase (EC 2.7.7.40). Genes: Ispd (UPUEPO_R04121, A0A7K6AYJ2)
  D-ribose 5-phosphate + CTP + H(+) = CDP-D-ribose + diphosphate [RHEA:53872]
  D-ribulose 5-phosphate + CTP + H(+) = CDP-D-ribulose + diphosphate [RHEA:53612]
  D-ribitol 5-phosphate + CTP + H(+) = CDP-L-ribitol + diphosphate [RHEA:12456]
Member. Genes: Pomgnt1 (UPUEPO_R00449, A0A7K6AQ78)
  3-O-(alpha-D-mannosyl)-L-threonyl-[protein] + UDP-N-acetyl-alpha-D-glucosamine = 3-O-(N-acetyl-beta-D-glucosaminyl-(1->2)-alpha-D-mannosyl)-L-threonyl-[protein] + UDP + H(+) [RHEA:54128]
Member. Genes: Fut7 (UPUEPO_R06413, A0A7K6BBI9)
  an N-acetyl-alpha-neuraminyl-(2->3)-beta-D-galactosyl-(1->4)-N-acetyl-beta-D-glucosaminyl derivative + GDP-beta-L-fucose = an alpha-Neu5Ac-(2->3)-beta-D-Gal-(1->4)-[alpha-L-Fuc-(1->3)]-beta-D-GlcNAc derivative + GDP + H(+) [RHEA:56076]
Member: 4-galactosyl-N-acetylglucosaminide 3-alpha-L-fucosyltransferase (EC 2.4.1.152); 3-galactosyl-N-acetylglucosaminide 4-alpha-L-fucosyltransferase (EC 2.4.1.65). Genes: Fut6 (UPUEPO_R06788, A0A7K6BAC1)
  an N-acetyl-alpha-neuraminyl-(2->3)-beta-D-galactosyl-(1->4)-N-acetyl-beta-D-glucosaminyl derivative + GDP-beta-L-fucose = an alpha-Neu5Ac-(2->3)-beta-D-Gal-(1->4)-[alpha-L-Fuc-(1->3)]-beta-D-GlcNAc derivative + GDP + H(+) [RHEA:56076]
  a beta-D-galactosyl-(1->4)-N-acetyl-beta-D-glucosaminyl derivative + GDP-beta-L-fucose = a beta-D-galactosyl-(1->4)-[alpha-L-fucosyl-(1->3)]-N-acetyl-beta-D-glucosaminyl derivative + GDP + H(+) [RHEA:14257]
  an alpha-Neu5Ac-(2->3)-beta-D-Gal-(1->4)-beta-D-GlcNAc-(1->3)-beta-D-Gal-(1->4)-[alpha-L-Fuc-(1->3)]-beta-D-GlcNAc derivative + GDP-beta-L-fucose = an alpha-Neu5Ac-(2->3)-beta-D-Gal-(1->4)-[alpha-L-Fuc-(1->3)]-beta-D-GlcNAc-(1->3)-beta-D-Gal-(1->4)-[alpha-L-Fuc-(1->3)]-beta-D-GlcNAc derivative + GDP + H(+) [RHEA:52864]
  beta-D-galactosyl-(1->4)-N-acetyl-D-glucosamine + GDP-beta-L-fucose = beta-D-galactosyl-(1->4)-[alpha-L-fucosyl-(1->3)]-N-acetyl-D-glucosamine + GDP + H(+) [RHEA:62824]
  a beta-D-galactosyl-(1->3)-N-acetyl-beta-D-glucosaminyl derivative + GDP-beta-L-fucose = a beta-D-galactosyl-(1->3)-[alpha-L-fucosyl-(1->4)]-N-acetyl-beta-D-glucosaminyl derivative + GDP + H(+) [RHEA:23628]
  an alpha-Neu5Ac-(2->3)-beta-D-Gal-(1->3)-D-GlcNAc derivative + GDP-beta-L-fucose = an alpha-Neu5Ac-(2->3)-beta-D-Gal-(1->3)-[alpha-L-Fuc-(1->4)]-beta-D-GlcNAc derivative + GDP + H(+) [RHEA:62904]
Member: 4-galactosyl-N-acetylglucosaminide 3-alpha-L-fucosyltransferase (EC 2.4.1.152). Genes: Fut9 (UPUEPO_R14381, A0A7K6ATX1)
  an N-acetyl-alpha-neuraminyl-(2->3)-beta-D-galactosyl-(1->4)-N-acetyl-beta-D-glucosaminyl derivative + GDP-beta-L-fucose = an alpha-Neu5Ac-(2->3)-beta-D-Gal-(1->4)-[alpha-L-Fuc-(1->3)]-beta-D-GlcNAc derivative + GDP + H(+) [RHEA:56076]
  a beta-D-galactosyl-(1->4)-N-acetyl-beta-D-glucosaminyl derivative + GDP-beta-L-fucose = a beta-D-galactosyl-(1->4)-[alpha-L-fucosyl-(1->3)]-N-acetyl-beta-D-glucosaminyl derivative + GDP + H(+) [RHEA:14257]
  an alpha-Neu5Ac-(2->3)-beta-D-Gal-(1->4)-beta-D-GlcNAc-(1->3)-beta-D-Gal-(1->4)-beta-D-GlcNAc derivative + GDP-beta-L-fucose = an alpha-Neu5Ac-(2->3)-beta-D-Gal-(1->4)-beta-D-GlcNAc-(1->3)-beta-D-Gal-(1->4)-[alpha-L-Fuc-(1->3)]-beta-D-GlcNAc derivative + GDP + H(+) [RHEA:68044]
  a neolactoside nLc4Cer + GDP-beta-L-fucose = a neolactoside III(3)-alpha-Fuc-nLc4Cer + GDP + H(+) [RHEA:48376]
  alpha-D-galactosyl-(1->3)-beta-D-galactosyl-(1->4)-N-acetyl-beta-D-glucosaminyl-(1->3)-beta-D-galactosyl-(1->4)-beta-D-glucosyl-(1<->1')-ceramide + GDP-beta-L-fucose = a neolactoside IV(3)-alpha-Gal,III(3)-alpha-Fuc-nLc4Cer + GDP + H(+) [RHEA:48380]
  beta-D-Gal-(1->4)-beta-D-GlcNAc-(1->3)-beta-D-Gal-(1->4)-D-Glc + GDP-beta-L-fucose = beta-D-Gal-(1->4)-[alpha-L-Fuc-(1->3)]-beta-D-GlcNAc-(1->3)-beta-D-Gal-(1->4)-D-Glc + GDP + H(+) [RHEA:77187]
  alpha-N-glycoloylneuraminosyl-(2->3)-beta-D-galactosyl-(1->4)-N-acetyl-beta-D-glucosaminyl-(1->3)-beta-D-galactosyl-(1->4)-N-acetyl-beta-D-glucosaminyl-(1->3)-beta-D-galactosyl-(1->4)-beta-D-glucosyl-(1<->1')-ceramide + GDP-beta-L-fucose = alpha-N-glycoloylneuraminosyl-(2->3)-beta-D-galactosyl-(1->4)-N-acetyl-beta-D-glucosaminyl-(1->3)-beta-D-galactosyl-(1->4)-[alpha-L-fucosyl-(1->3)]-N-acetyl-beta-D-glucosaminyl-(1->3)-beta-D-galactosyl-(1->4)-beta-D-glucosyl-(1<->1')-ceramide + GDP + H(+) [RHEA:48388]
  an alpha-L-Fuc-(1->2)-beta-D-Gal-(1->4)-beta-D-GlcNAc derivative + GDP-beta-L-fucose = an alpha-L-Fuc-(1->2)-beta-D-Gal-(1->4)-[alpha-L-Fuc-(1->3)]-beta-D-GlcNAc derivative + GDP + H(+) [RHEA:77191]
Member. Genes: Uggt1 (UPUEPO_R09499, A0A7K6AWW4)
  N(4)-(alpha-D-Man-(1->2)-alpha-D-Man-(1->2)-alpha-D-Man-(1->3)-[alpha-D-Man-(1->2)-alpha-D-Man-(1->3)-[alpha-D-Man-(1->2)-alpha-D-Man-(1->6)]-alpha-D-Man-(1->6)]-beta-D-Man-(1->4)-beta-D-GlcNAc-(1->4)-beta-D-GlcNAc)-L-asparaginyl-[protein] (N-glucan mannose isomer 9A1,2,3B1,2,3) + UDP-alpha-D-glucose = N(4)-(alpha-D-Glc-(1->3)-alpha-D-Man-(1->2)-alpha-D-Man-(1->2)-alpha-D-Man-(1->3)-[alpha-D-Man-(1->2)-alpha-D-Man-(1->3)-[alpha-D-Man-(1->2)-alpha-D-Man-(1->6)]-alpha-D-Man-(1->6)]-beta-D-Man-(1->4)-beta-D-GlcNAc-(1->4)-beta-D-GlcNAc)-L-asparaginyl-[protein] + UDP + H(+) [RHEA:61304]
Member: peptide-O-fucosyltransferase (EC 2.4.1.221). Genes: Fut11 (UPUEPO_R01934, A0A7K6B2W5)
  L-seryl-[protein] + GDP-beta-L-fucose = 3-O-(alpha-L-fucosyl)-L-seryl-[protein] + GDP + H(+) [RHEA:63644]
  L-threonyl-[protein] + GDP-beta-L-fucose = 3-O-(alpha-L-fucosyl)-L-threonyl-[protein] + GDP + H(+) [RHEA:70491]
Member: peptide-O-fucosyltransferase (EC 2.4.1.221). Genes: Pofut1 (UPUEPO_R05012, A0A7K6BEZ8)
  L-threonyl-[protein] + GDP-beta-L-fucose = 3-O-(alpha-L-fucosyl)-L-threonyl-[protein] + GDP + H(+) [RHEA:70491]
  L-seryl-[protein] + GDP-beta-L-fucose = 3-O-(alpha-L-fucosyl)-L-seryl-[protein] + GDP + H(+) [RHEA:63644]
Member: polyprenal reductase (EC 1.3.1.94); 3-oxo-5alpha-steroid 4-dehydrogenase (NADP(+)) (EC 1.3.1.22). Genes: Srd5a3 (UPUEPO_R11160, A0A7K6BBZ3)
  a di-trans,poly-cis-dolichal + NADP(+) = a di-trans,poly-cis-polyprenal + NADPH + H(+) [RHEA:80727]
  17beta-hydroxy-5alpha-androstan-3-one + NADP(+) = testosterone + NADPH + H(+) [RHEA:50820]
  androst-4-ene-3,17-dione + NADPH + H(+) = 5alpha-androstan-3,17-dione + NADP(+) [RHEA:50816]
  a 3-oxo-5alpha-steroid + NADP(+) = a 3-oxo-Delta(4)-steroid + NADPH + H(+) [RHEA:54384]
Other members. Genes: Tmtc4 (UPUEPO_R01080, A0A7K6AMK9), Dpm2 (UPUEPO_R10289, A0A7K6AN15), Galnt1 (UPUEPO_R03804, A0A7K6ANH1), Magt1 (UPUEPO_R12149, A0A7K6AS74), Alg8 (UPUEPO_R00853, A0A7K6ASA2), Alg9 (UPUEPO_R07755, A0A7K6B0Z3), Rpn1 (UPUEPO_R00075, A0A7K6B1P1), Galnt6 (UPUEPO_R08124, A0A7K6B3D3), Rpn2 (UPUEPO_R09264, A0A7K6B3P1), Ostc (UPUEPO_R13924, A0A7K6B635), Ext1 (UPUEPO_R12979, A0A7K6B652), Galnt9 (UPUEPO_R04101, A0A7K6B6C3), B4galt3_1 (UPUEPO_R07791, A0A7K6B6F1), Galnt17 (UPUEPO_R04504, A0A7K6B9M7), Dad1 (UPUEPO_R05672, A0A7K6BAN4), Tusc3 (UPUEPO_R08394, A0A7K6BCJ8), Tmtc3 (UPUEPO_R04138, A0A7K6BCQ9), Tmtc2 (UPUEPO_R14257, A0A7K6BDB2), Dpm3 (UPUEPO_R14430, A0A7K6BFG5), Ddost_0 (UPUEPO_R00377, A0A7K6BH69), Ddost_1 (UPUEPO_R14824, A0A7K6BII2), Galnt4 (UPUEPO_R14591, A0A7K6BJ01)

Pathway: protein glycosylation (protein modification) in Upupa epops.
